Amino acid metabolism > degradation > branched-chain amino acid > acyl-CoA dehydrogenase oxidation > ETF electron transfer flavoprotein heterodimer > subunit beta
Brassica rapa, MapMan bin assignment (PLAZA 5.0)

Identifier: 4.2.7.8.1.2
Parent bin: Amino acid metabolism > degradation > branched-chain amino acid > acyl-CoA dehydrogenase oxidation > ETF electron transfer flavoprotein heterodimer

Genes assigned to this bin (1):
- BraA09t37652Z
